Drug metabolism - other enzymes in unclassified Clostridiales 4 (metagenomic species pangenome msp_0727)
Subsystem of Gut microbiome atlas model msp_0727, a genome-scale metabolic model of unclassified Clostridiales 4 (metagenomic species pangenome msp_0727). It holds 11 reactions.
The model file names no subsystems; reactions are grouped by the subsystem or pathway that their identifiers have in BiGG, VMH, KEGG or MetaCyc, so a group may be only a fragment of its pathway.

- NH3 + Doxifluridine → H2O + H+ + 5'-Deoxy-5-fluorocytidine in the cytosol. 5'-deoxy-5-fluorocytidine aminohydrolase (EC 3.5.4.5), no gene assigned.
- Ribose 1-phosphate + 5-FU ⇌ Phosphate + H+ + 5-Fluorouridine in the cytosol. 5-fluorouridine:phosphate alpha-D-ribosyltransferase (EC 2.4.2.3), no gene assigned.
- ATP + 5-Fluorouridine ⇌ ADP + 5-Fluorouridine monophosphate in the cytosol. ATP:5-fluorouridine 5'-phosphotransferase (EC 2.7.1.48), no gene assigned.
- PRPP + 5-FU → PPi + 5-Fluorouridine monophosphate in the cytosol. 5-fluorouridine monophosphate:diphosphate (EC 2.4.2.10), no gene assigned.
- ATP + Floxuridine → ADP + 5-Fluorodeoxyuridine monophosphate in the cytosol. ATP:5-fluorodeoxyuridine 5'-phosphotransferase (EC 2.7.1.21), no gene assigned.
- PRPP + Mercaptopurine ⇌ PPi + 6-Thioinosine 5'-monophosphate in the cytosol. 6-thioinosine 5'-monophosphate:diphosphate (EC 2.4.2.8), no gene assigned.
- H2O + NAD + 6-Thioinosine 5'-monophosphate ⇌ NADH + H+ + 6-Thioxanthine 5'-monophosphate in the cytosol. 6-thioinosine 5'-monophosphate:NAD+ oxidoreductase (EC 1.1.1.205), no gene assigned.
- PRPP + 6-Methylmercaptopurine → PPi + 6-Methylthioinosine-5'-monophosphate in the cytosol. 6-methylthiopurine 5'-monophosphate ribonucleotide:diphosphate (EC 2.4.2.8), no gene assigned.
- PRPP + Thioguanine ⇌ PPi + 6-Thioguanosine monophosphate in the cytosol. 6-thioguanosine monophosphate:diphosphate (EC 2.4.2.8), no gene assigned.
- PPi + AMP + L-Glutamate + H+ + 6-Thioguanosine monophosphate → H2O + ATP + L-Glutamine + 6-Thioxanthine 5'-monophosphate in the cytosol. 6-thioxanthine 5'-monophosphate:L-glutamine amido-ligase (EC 6.3.5.2), no gene assigned.
- H2O + SN-38G → Glucuronate + SN-38 in the cytosol. SN38 glucuronide glucuronosohydrolase (EC 3.2.1.31), no gene assigned.